DTDP-L-rhamnose biosynthesis in Spirochaeta africana DSM 8902

Class: Carbohydrate biosynthesis. Proteins placed by automatic annotation (unreviewed entries).

Member: dTDP-4-dehydrorhamnose reductase (EC 1.1.1.133). Genes: Spiaf_0109 (H9UFC5)
  dTDP-beta-L-rhamnose + NADP(+) = dTDP-4-dehydro-beta-L-rhamnose + NADPH + H(+) [RHEA:21796]
